L-kynurenine degradation in Alkalicoccus daliensis

Class: Amino-acid degradation. Proteins placed by automatic annotation (unreviewed entries).

Sub-pathway: L-alanine and anthranilate from L-kynurenine
Step 1 of 1: kynureninase (EC 3.7.1.3). Genes: kynU (SAMN04488053_103128, A0A1H0DXU3)
  L-kynurenine + H2O = anthranilate + L-alanine + H(+) [RHEA:16813]
  3-hydroxy-L-kynurenine + H2O = 3-hydroxyanthranilate + L-alanine + H(+) [RHEA:25143]
